Organism: Daucus carota

Inferred computationally, by protein orthology, from the curated rice pathway; names of forms and residue numbers follow that pathway's proteins.

Steps, following the curated links (steps without a link are placed after those that make their inputs):

Reaction 1: 2-isopropylmalate synthase
Inputs: KIV + Ac-CoA + H2O
Outputs: 2-isopropylmalate + CoA-SH
Location: cytosol
Enzyme or catalyst: LOC108196326, 2-isopropylmalate synthase activity (EC 2.3.3.13)
Where:
  KIV = 3-methyl-2-oxobutanoate
  Ac-CoA = acetyl-CoA(4-)
  2-isopropylmalate = (2S)-2-isopropylmalate(2-)
  CoA-SH = coenzyme A(4-)
Follows, from another pathway: dihydroxy-acid dehydratase
Followed by: step 2

Reaction 2: 3-isopropylmalate dehydratase
Inputs: 2-isopropylmalate
Outputs: 3-isopropylmalate
Location: cytosol
Enzyme or catalyst: 3-isopropylmalate dehydratase, 3-isopropylmalate dehydratase activity (EC 4.2.1.33)
Where:
  3-isopropylmalate = (2R,3S)-3-isopropylmalate(2-)
  3-isopropylmalate dehydratase = any of Homologues of 3-isopropylmalate dehydratase large subunit 2 (LOC_OS02G03260.1), Homologues of 3-isopropylmalate dehydratase small subunit 2 (LOC_OS02G43830.1)
  Homologues of 3-isopropylmalate dehydratase large subunit 2 (LOC_OS02G03260.1) = any of LOC108196771, LOC108199508
  Homologues of 3-isopropylmalate dehydratase small subunit 2 (LOC_OS02G43830.1) = any of LOC108204989, LOC108210282
Followed by: step 3

Reaction 3: 3-isopropylmalate dehydrogenase
Inputs: 3-isopropylmalate + NAD+
Outputs: 2-isopropyl-3-oxosuccinate + NADH + H+
Location: cytosol
Enzyme or catalyst: 3-isopropylmalate dehydrogenase [mitochondrial matrix], 3-isopropylmalate dehydrogenase activity (EC 1.1.1.85)
Where:
  2-isopropyl-3-oxosuccinate = (2S)-2-isopropyl-3-oxosuccinate(2-)
  3-isopropylmalate dehydrogenase = any of Homologues of IDH (NAD) r2 (LOC_OS04G40310.1, Homologues of IDH (NAD) c (LOC_OS01G16900.1)
  Homologues of IDH (NAD) r2 (LOC_OS04G40310.1 = any of DCAR_015669, LOC108199989, LOC108205887
  Homologues of IDH (NAD) c (LOC_OS01G16900.1) = any of LOC108210795, LOC108228086

Reaction 4: Branched-chain amino acid aminotransferase
Inputs: KIC + L-Glu
Outputs: L-Leu + 2OG
Location: cytosol
Enzyme or catalyst: Homologues of cytokinin-O-glucosyltransferase 2 (LOC_OS04G25800.1), branched-chain-amino-acid:2-oxoglutarate transaminase activity (EC 2.6.1.42)
Where:
  KIC = 4-methyl-2-oxopentanoate
  L-Glu = L-glutamate(1-)
  L-Leu = L-leucine zwitterion
  2OG = 2-oxoglutarate(2-)
  Homologues of cytokinin-O-glucosyltransferase 2 (LOC_OS04G25800.1) = any of LOC108218840, LOC108193760

Members (12): DCAR_015669, LOC108193760, LOC108196326, LOC108196771, LOC108199508, LOC108199989, LOC108204989, LOC108205887, LOC108210282, LOC108210795, LOC108218840, LOC108228086

Pathway: Leucine biosynthesis
Plant Reactome R-DCA-1119540; GO: L-leucine biosynthetic process (GO:0009098)

Part of: Amino acid biosynthesis